C5-Branched dibasic acid metabolism - Brucella vulpis
KEGG pathway bvl00660
Organism: Brucella vulpis (Prokaryotes > Bacteria > Alphaproteobacteria > Brucella)
Projected from a reference pathway through KEGG orthologs, so not all of it need apply to this organism.
Class: Metabolism > Carbohydrate metabolism

[Isoleucine biosynthesis, pyruvate => 2-oxobutanoate (module M00535, partly present)]
1. Pyruvate => (R)-2-Methylmalate. Reaction R07399. No gene is listed for this step.
2. (R)-2-Methylmalate <=> 2-Methylmaleate. (R)-2-Methylmalate <=> 2-Methylmaleate + H2O (R03896, EC 4.2.1.35). Catalysed by 3-isopropylmalate/(R)-2-methylmalate dehydratase large subunit: leuC (BF3285c1_0595); 3-isopropylmalate/(R)-2-methylmalate dehydratase small subunit: leuD (BF3285c2_0407).
3. 2-Methylmaleate <=> D-erythro-3-Methylmalate. 2-Methylmaleate + H2O <=> D-erythro-3-Methylmalate (R03898, EC 4.2.1.35). Catalysed by 3-isopropylmalate/(R)-2-methylmalate dehydratase large subunit: leuC; 3-isopropylmalate/(R)-2-methylmalate dehydratase small subunit: leuD.
4. D-erythro-3-Methylmalate <=> 2-Oxobutanoate. 2-Oxobutanoate + CO2 + NADH + H+ <=> D-erythro-3-Methylmalate + NAD+ (R00994, EC 1.1.1.85). Catalysed by 3-isopropylmalate dehydrogenase: leuB (BF3285c2_0414).

[Further reactions]
Pyruvate => (S)-2-Acetolactate. (S)-2-Acetolactate + CO2 <=> 2 Pyruvate (R00226, EC 2.2.1.6). Catalysed by acetolactate synthase I/II/III large subunit: BF3285c2_0474, BF3285c1_2200; acetolactate synthase I/III small subunit: ilvH (BF3285c1_2199).
Itaconate <=> Itaconyl-CoA. ATP + Itaconate + CoA <=> ADP + Orthophosphate + Itaconyl-CoA (R02404, EC 6.2.1.5). Catalysed by succinyl-CoA synthetase alpha subunit: sucD (BF3285c1_0613); succinyl-CoA synthetase beta subunit: sucC (BF3285c1_0614).
Itaconyl-CoA <=> Itaconate. Succinyl-CoA + Itaconate <=> Succinate + Itaconyl-CoA (R02407, EC 2.8.3.-). Catalysed by itaconate CoA-transferase: BF3285c2_0642.
(S)-2-Methylmalate <=> (3S)-Citramalyl-CoA. Succinyl-CoA + (S)-2-Methylmalate <=> Succinate + (3S)-Citramalyl-CoA (R03154, EC 2.8.3.22). Catalysed by itaconate CoA-transferase: BF3285c2_0642.
